Organism: Dermatophilus congolensis. Proteins placed by automatic annotation (unreviewed entries).

Sub-pathway: 2-hydroxy-3-oxobutyl phosphate from D-ribulose 5-phosphate
Step 1 of 1: 3,4-dihydroxy-2-butanone-4-phosphate synthase (EC 4.1.99.12); GTP cyclohydrolase II (EC 3.5.4.25). Genes: ribBA (SAMEA4475696_01279, A0A239VGZ3)
  D-ribulose 5-phosphate = (2S)-2-hydroxy-3-oxobutyl phosphate + formate + H(+) [RHEA:18457]
  GTP + 4 H2O = 2,5-diamino-6-hydroxy-4-(5-phosphoribosylamino)-pyrimidine + formate + 2 phosphate + 3 H(+) [RHEA:23704]

Sub-pathway: 5-amino-6-(D-ribitylamino)uracil from GTP
Step 2 of 4: diaminohydroxyphosphoribosylaminopyrimidine deaminase (EC 3.5.4.26); 5-amino-6-(5-phosphoribosylamino)uracil reductase (EC 1.1.1.193). Genes: ribD (SAMEA4475696_01277, A0A239VI47)
  2,5-diamino-6-hydroxy-4-(5-phosphoribosylamino)-pyrimidine + H2O + H(+) = 5-amino-6-(5-phospho-D-ribosylamino)uracil + NH4(+) [RHEA:21868]
  5-amino-6-(5-phospho-D-ribitylamino)uracil + NADP(+) = 5-amino-6-(5-phospho-D-ribosylamino)uracil + NADPH + H(+) [RHEA:17845]

Sub-pathway: riboflavin from 2-hydroxy-3-oxobutyl phosphate and 5-amino-6-(D-ribitylamino)uracil
Step 1 of 2: 6,7-dimethyl-8-ribityllumazine synthase (EC 2.5.1.78). Genes: ribH (SAMEA4475696_01280, A0A239VIZ2)
  (2S)-2-hydroxy-3-oxobutyl phosphate + 5-amino-6-(D-ribitylamino)uracil = 6,7-dimethyl-8-(1-D-ribityl)lumazine + phosphate + 2 H2O + H(+) [RHEA:26152]

Pathway: riboflavin biosynthesis (cofactor biosynthesis) in Dermatophilus congolensis.
